# Coenzyme metabolism > tetrapyrrol biosynthesis > 5-aminolevulinic acid formation > glutamyl-tRNA reductase

Organism: Cenchrus purpureus
Source: MapMan bin assignment (PLAZA 5.0)

Genes assigned to this bin (2):
- GWHGAORA018522
- GWHGAORA052106

Identifier: 7.12.1.2
Parent bin: Coenzyme metabolism > tetrapyrrol biosynthesis > 5-aminolevulinic acid formation
